Coenzyme metabolism > chlorophyll metabolism > chlorophyll biosynthesis > Mg-protoporphyrin IX monomethylester cyclase complex
Manihot esculenta, MapMan bin assignment (MapMan store resource 540)

Identifier: 7.13.1.3
Parent bin: Coenzyme metabolism > chlorophyll metabolism > chlorophyll biosynthesis
Child terms with annotated genes: Coenzyme metabolism > chlorophyll metabolism > chlorophyll biosynthesis > Mg-protoporphyrin IX monomethylester cyclase complex > catalytic component CRD1 (1); Coenzyme metabolism > chlorophyll metabolism > chlorophyll biosynthesis > Mg-protoporphyrin IX monomethylester cyclase complex > scaffolding component LCAA (5)

Coenzyme metabolism > chlorophyll metabolism > chlorophyll biosynthesis > Mg-protoporphyrin IX monomethylester cyclase complex > catalytic component CRD1 (1):
LOC110623376

Coenzyme metabolism > chlorophyll metabolism > chlorophyll biosynthesis > Mg-protoporphyrin IX monomethylester cyclase complex > scaffolding component LCAA (5):
LOC110602632, LOC110605783, manes.02g209400, manes.s049800, manes.s074000
